L-lysine biosynthesis via DAP pathway in Caballeronia calidae

Class: Amino-acid biosynthesis. Proteins placed by automatic annotation (unreviewed entries).

Sub-pathway: (S)-tetrahydrodipicolinate from L-aspartate
Step 1 of 4: aspartate kinase (EC 2.7.2.4). Genes: AWB78_00063 (A0A157Z3N8)
  L-aspartate + ATP = 4-phospho-L-aspartate + ADP [RHEA:23776]
Step 2 of 4: aspartate-semialdehyde dehydrogenase (EC 1.2.1.11). Genes: asd (AWB78_06248, A0A158E519)
  L-aspartate 4-semialdehyde + phosphate + NADP(+) = 4-phospho-L-aspartate + NADPH + H(+) [RHEA:24284]
Step 3 of 4: 4-hydroxy-tetrahydrodipicolinate synthase (EC 4.3.3.7). Genes: dapA (AWB78_00083, A0A157Z3W8), AWB78_08107 (A0A158EI09)
  L-aspartate 4-semialdehyde + pyruvate = (2S,4S)-4-hydroxy-2,3,4,5-tetrahydrodipicolinate + H2O + H(+) [RHEA:34171]
Step 4 of 4: 4-hydroxy-tetrahydrodipicolinate reductase (EC 1.17.1.8). Genes: dapB (AWB78_02946, A0A158BS94)
  (S)-2,3,4,5-tetrahydrodipicolinate + NADP(+) + H2O = (2S,4S)-4-hydroxy-2,3,4,5-tetrahydrodipicolinate + NADPH + H(+) [RHEA:35331]
  (S)-2,3,4,5-tetrahydrodipicolinate + NAD(+) + H2O = (2S,4S)-4-hydroxy-2,3,4,5-tetrahydrodipicolinate + NADH + H(+) [RHEA:35323]

Sub-pathway: LL-2,6-diaminopimelate from (S)-tetrahydrodipicolinate (succinylase route)
Step 1 of 3: 2,3,4,5-tetrahydropyridine-2,6-dicarboxylate N-succinyltransferase (EC 2.3.1.117). Genes: dapD (AWB78_03779, A0A158CCK8)
  (S)-2,3,4,5-tetrahydrodipicolinate + succinyl-CoA + H2O = (S)-2-succinylamino-6-oxoheptanedioate + CoA [RHEA:17325]
Step 3 of 3: succinyl-diaminopimelate desuccinylase (EC 3.5.1.18). Genes: dapE (AWB78_03777, A0A158CC97)
  N-succinyl-(2S,6S)-2,6-diaminopimelate + H2O = (2S,6S)-2,6-diaminopimelate + succinate [RHEA:22608]

Sub-pathway: DL-2,6-diaminopimelate from LL-2,6-diaminopimelate
Step 1 of 1: diaminopimelate epimerase (EC 5.1.1.7). Genes: dapF (AWB78_00272, A0A157Z8T6)
  (2S,6S)-2,6-diaminopimelate = meso-2,6-diaminopimelate [RHEA:15393]

Sub-pathway: L-lysine from DL-2,6-diaminopimelate
Step 1 of 1: diaminopimelate decarboxylase (EC 4.1.1.20). Genes: lysA (AWB78_05193, A0A158DI26)
  meso-2,6-diaminopimelate + H(+) = L-lysine + CO2 [RHEA:15101]
